Pathway: Polyketide sugar unit biosynthesis - Mycolicibacter sinensis
KEGG pathway mjd00523
Organism: Mycolicibacter sinensis (Prokaryotes > Bacteria > Actinomycetota > Mycolicibacter)
Projected from a reference pathway through KEGG orthologs, so not all of it need apply to this organism.
Class: Metabolism > Metabolism of terpenoids and polyketides

## dTDP-L-Rha biosynthesis, Glc-1P => dTDP-L-Rha (module M00793, complete in this genome)
(1) D-Glucose 1-phosphate => dTDP-glucose. dTTP + D-Glucose 1-phosphate <=> Diphosphate + dTDP-glucose (R02328, EC 2.7.7.24). Catalysed by glucose-1-phosphate thymidylyltransferase: rmlA (JDM601_0327).
(2) dTDP-glucose => dTDP-4-oxo-6-deoxy-D-glucose. dTDP-glucose <=> dTDP-4-oxo-6-deoxy-D-glucose + H2O (R06513, EC 4.2.1.46). Catalysed by dTDP-glucose 4,6-dehydratase: rmlB (JDM601_3287).
(3) dTDP-4-oxo-6-deoxy-D-glucose <=> dTDP-4-dehydro-beta-L-rhamnose (R06514, EC 5.1.3.13). Catalysed by dTDP-4-dehydrorhamnose 3,5-epimerase: rmlC (JDM601_3288).
(4) dTDP-4-dehydro-beta-L-rhamnose => dTDP-L-rhamnose. dTDP-L-rhamnose + NADP+ <=> dTDP-4-dehydro-beta-L-rhamnose + NADPH + H+ (R02777, EC 1.1.1.133). Catalysed by dTDP-4-dehydrorhamnose reductase: rmlD (JDM601_3017).

## Modules complete in this genome
* dTDP-L-Rha biosynthesis, Glc-1P => dTDP-L-Rha (M00793)
